Predicted complex NMUR2-SLC41A3-SLC6A6-TAOK2
Organism: Homo sapiens
Complex Portal accession: CPX-22345

Components:
SLC6A6 (Sodium- and chloride-dependent taurine transporter, UniProt P31641)
SLC41A3 (Solute carrier family 41 member 3, UniProt Q96GZ6)
NMUR2 (Neuromedin-U receptor 2, UniProt Q9GZQ4)
TAOK2 (Serine/threonine-protein kinase TAO2, UniProt Q9UL54)

hu.MAP: huMAP3_10090.1
Evidence: machine learning method evidence used in automatic assertion (ECO:0008004)